One subsystem of EMBL GEMs Frischella perrara PEB0191, a genome-scale metabolic model of Frischella perrara PEB0191: 23 reactions and 11 genes.
The model file names no subsystems; reactions are grouped by the subsystem or pathway that their identifiers have in BiGG, VMH, KEGG or MetaCyc, so a group may be only a fragment of its pathway.

reaction | equation | compartment | EC | gene rule | PMID
4-Hydroxybenzoate transport (extracellular) | 4-Hydroxybenzoate [extracellular space] <-> 4-Hydroxybenzoate [periplasm] | several | - | WP_052236928.1 | -
N-acetylneuraminate transport via diffusion (extracellular to periplasm) | N-Acetylneuraminate [extracellular space] <-> N-Acetylneuraminate [periplasm] | several | - | WP_039105542.1 | -
Arsenate transporter (extracellular to periplasm) | Arsenate [extracellular space] <-> Arsenate [periplasm] | several | - | WP_052236928.1 | -
Benzoate transport via diffusion (extracellular to periplasm) | Benzoate [extracellular space] <-> Benzoate [periplasm] | several | - | WP_052236928.1 | -
Chloramphenicol transport via TolC system | Chloramphenicol [periplasm] + H+ [periplasm] -> H+ [cytosol] + Chloramphenicol [extracellular space] | several | - | WP_039104259.1 and WP_052236750.1 and WP_052236861.1 | -
Fatty acid (dodecanoate) transport via facilitated irreversible diffusion (extracellular to periplasm) | Dodecanoate (n-C12:0) [extracellular space] -> Dodecanoate (n-C12:0) [periplasm] | several | - | - | -
Doxorubicin transport via TolC system | Doxorubicin [periplasm] + H+ [periplasm] -> H+ [cytosol] + Doxorubicin [extracellular space] | several | - | WP_039104259.1 and WP_052236750.1 and WP_052236861.1 | -
Fe-enterobactin transport via ton system (extracellular) | Fe-enterobactin [extracellular space] + H+ [periplasm] -> H+ [cytosol] + Fe-enterobactin [periplasm] | several | - | (WP_039103481.1 and WP_039105048.1 and WP_039105050.1) or (WP_039103481.1 and WP_039105048.1 and WP_039105050.1 and WP_052236758.1) or (WP_039103481.1 and WP_039105048.1 and WP_039105050.1 and WP_052236874.1) | -
Fusidic acid transport via TolC system | Fusidic acid [periplasm] + H+ [periplasm] -> H+ [cytosol] + Fusidic acid [extracellular space] | several | - | WP_039104259.1 and WP_052236750.1 and WP_052236861.1 | -
Guanine transport via diffusion (extracellular to periplasm) | Guanine [extracellular space] <-> Guanine [periplasm] | several | - | WP_052236928.1 | -
Hexadecenoate transport via facilitated irreversible diffusion (extracellular to periplasm) | Hexadecenoate (n-C16:1) [extracellular space] -> Hexadecenoate (n-C16:1) [periplasm] | several | - | - | -
4-hydroxyphenylacetate transport via diffusion (extracellular to periplasm) | 4-Hydroxyphenylacetate [extracellular space] <-> 4-Hydroxyphenylacetate [periplasm] | several | - | WP_039105542.1 | -
Minocycline transport via TolC system | H+ [periplasm] + Minocycline [periplasm] -> H+ [cytosol] + Minocycline [extracellular space] | several | - | WP_039104259.1 and WP_052236750.1 and WP_052236861.1 | -
Nitrogen exchange, diffusion (extra-organism to periplasm) | Nitrogen [extracellular space] <-> Nitrogen [periplasm] | several | - | WP_052236928.1 | -
Protoheme transport irreversible out via diffusion (periplasm to extracellular) | Protoheme [periplasm] -> Protoheme [extracellular space] | several | - | - | -
Salmochelin S4 Fe III transport via ton system extracellular | H+ [periplasm] + Salmochelin-S4-Fe-III [extracellular space] -> H+ [cytosol] + Salmochelin-S4-Fe-III [periplasm] | several | - | (WP_039103409.1 and WP_039103481.1 and WP_039105048.1 and WP_039105050.1) or (WP_039103481.1 and WP_039105048.1 and WP_039105050.1 and WP_052236758.1) | -
Toluene  outer membrane porin transport | Toluene [extracellular space] <-> Toluene [periplasm] | several | - | WP_052236928.1 | -
Tetradecanoate transport via facilitated irreversible diffusion (extracellular to periplasm) | Tetradecanoate (n-C14:0) [extracellular space] -> Tetradecanoate (n-C14:0) [periplasm] | several | - | - | -
Tetracycline transport via TolC system | H+ [periplasm] + Tetracycline [periplasm] -> H+ [cytosol] + Tetracycline [extracellular space] | several | - | WP_039104259.1 and WP_052236750.1 and WP_052236861.1 | -
Novobiocin transport via diffusion (extracellular to periplasm) | Novobiocin [extracellular space] <-> Novobiocin [periplasm] | several | - | none (spontaneous) | -
Novobiocin transport via TolC system | H+ [periplasm] + Novobiocin [periplasm] -> H+ [cytosol] + Novobiocin [extracellular space] | several | - | WP_039104259.1 and WP_052236750.1 and WP_052236861.1 | -
Rifampin transport via diffusion (extracellular to periplasm) | Rifampin [extracellular space] <-> Rifampin [periplasm] | several | - | none (spontaneous) | -
Rifampin transport via TolC system | H+ [periplasm] + Rifampin [periplasm] -> H+ [cytosol] + Rifampin [extracellular space] | several | - | WP_039104259.1 and WP_052236750.1 and WP_052236861.1 | -

Genes: WP_052236928.1, WP_039105542.1, WP_039104259.1, WP_052236750.1, WP_052236861.1, WP_039103481.1, WP_039105048.1, WP_039105050.1, WP_052236758.1, WP_052236874.1, WP_039103409.1

Subsystem: Transport, Outer Membrane